Xanthomonas oryzae pv. oryzae JL25

Carbohydrate-active enzymes of this genome, by CAZy family (locus or protein name [GenBank protein]).
Taxonomy ID: 64187
Lineage: cellular organisms; Bacteria; Pseudomonadati; Pseudomonadota; Gammaproteobacteria; Lysobacterales; Lysobacteraceae; Xanthomonas; Xanthomonas oryzae
Glycoside Hydrolases (GH) in 73 proteins; GlycosylTransferases (GT) in 41 proteins; Polysaccharide Lyases (PL) in 3 proteins; Carbohydrate Esterases (CE) in 7 proteins; Carbohydrate-Binding Modules (CBM) in 16 proteins

GH2
  BRM77_20600 [AXM26223.1]
  BRM77_13020 [AXM26914.1]
GH3
  BRM77_07000 [AXM26815.1]
  BRM77_23165 [AXM26566.1]
  BRM77_21655 [AXM26358.1]
  BRM77_13025 [AXM25156.1]
  BRM77_12605 [AXM25088.1]
  BRM77_07035 [AXM26818.1]
GH5
  BRM77_01340 [AXM23472.1]
  BRM77_01330 [AXM23471.1]
  BRM77_01350 [AXM23473.1]
GH5+CBM2
  BRM77_21075 [AXM27037.1]
GH5+CBM63
  BRM77_21175 [AXM26302.1]
GH6
  BRM77_21170 [AXM26301.1]
GH10
  BRM77_23195 [AXM26570.1]
GH12
  BRM77_05480 [AXM26793.1]
  BRM77_05470 [AXM24057.1]
GH13
  BRM77_00355 (TreY) [AXM23339.1]
  BRM77_00930 [AXM23422.1]
  BRM77_05585 [AXM24072.1]
  BRM77_00925 (TreS) [AXM23421.1]
GH15
  BRM77_13805 [AXM25274.1]
  BRM77_02310 [AXM23600.1]
GH18
  BRM77_13005 [AXM25155.1]
GH19
  BRM77_18310 [AXM25886.1]
  BRM77_18325 [AXM25889.1]
GH23
  BRM77_04120 [AXM26780.1]
  BRM77_09100 [AXM24587.1]
GH23+CBM50
  BRM77_17080 [AXM25717.1]
  BRM77_05230 [AXM24020.1]
GH28
  BRM77_08720 [AXM24533.1]
GH29
  BRM77_13000 [AXM25154.1]
GH29+CBMnc+CBM32
  BRM77_12755 [AXM25113.1]
GH30
  BRM77_19000 [AXM25996.1]
GH31
  BRM77_09990 [AXM24716.1]
GH33
  BRM77_13155 [AXM25175.1]
GH35
  BRM77_16360 (fragment) [AXM25615.1]
  BRM77_16375 (fragment) [AXM25617.1]
  BRM77_16365 (fragment) [AXM25616.1]
  BRM77_13115 [AXM25171.1]
GH37
  BRM77_21130 (TreA) [AXM26297.1]
GH43
  BRM77_23225 [AXM26573.1]
  BRM77_16325 [AXM25608.1]
  BRM77_23765 [AXM26645.1]
GH43+CBM91
  BRM77_23160 [AXM27078.1]
GH51
  BRM77_15335 [AXM25471.1]
GH67
  BRM77_23145 [AXM26563.1]
GH73
  BRM77_08115 (FlgJ) [AXM24438.1]
GH77
  BRM77_00360 (MalQ) [AXM26722.1]
GH84
  BRM77_01005 [AXM23426.1]
GH89
  BRM77_20595 [AXM26222.1]
GH92
  BRM77_13105 [AXM25170.1]
GH94
  BRM77_01605 [AXM26735.1]
GH98+CBM35
  BRM77_19860 [AXM26120.1]
GH103
  BRM77_20785 (MltB) [AXM26250.1]
  BRM77_01380 [AXM23476.1]
GH104
  BRM77_10115 (fragment) [AXM24735.1]
  BRM77_10110 (fragment) [AXM24734.1]
GH115
  BRM77_01610 [AXM23504.1]
GH121
  BRM77_16330 [AXM25609.1]
GH125
  BRM77_13100 [AXM25169.1]
GH144
  BRM77_11095 [AXM24877.1]
GH146
  BRM77_16290 [AXM25605.1]
GH186
  BRM77_01150 [AXM23448.1]
GHnc
  BRM77_00440 [AXM23352.1]
  BRM77_04485 (MltG) [AXM23926.1]
  BRM77_20780 [AXM26249.1]
GT1
  BRM77_11855 (fragment) [AXM24978.1]
GT2
  BRM77_20555 (PgaC) [AXM26214.1]
  BRM77_21035 [AXM26286.1]
  BRM77_12865 [AXM25130.1]
  BRM77_04365 [AXM23907.1]
  BRM77_02505 [AXM23629.1]
  BRM77_10450 [AXM24783.1]
  BRM77_03010 [AXM23702.1]
  BRM77_02280 [AXM23596.1]
  BRM77_03305 [AXM23742.1]
  BRM77_03920 [AXM23842.1]
GT2+GT2
  BRM77_08220 [AXM24459.1]
GT2+GTnc
  BRM77_13275 [AXM25193.1]
GT4
  BRM77_16610 [AXM25645.1]
  BRM77_19270 [AXM26037.1]
  BRM77_10420 [AXM24779.1]
  BRM77_03910 (fragment) [AXM23840.1]
  BRM77_10415 [AXM24778.1]
  BRM77_04700 [AXM23959.1]
GT5
  BRM77_00375 [AXM23342.1]
GT9
  BRM77_05355 [AXM24039.1]
GT19
  BRM77_12095 [AXM26902.1]
GT20
  BRM77_13810 (OtsA) [AXM25275.1]
GT25
  BRM77_21465 [AXM26336.1]
GT26
  BRM77_16585 [AXM26967.1]
GT28
  BRM77_20080 (MurG) [AXM26149.1]
GT30
  BRM77_04715 [AXM23962.1]
GT32
  BRM77_07685 [AXM24379.1]
GT41
  BRM77_18950 [AXM25988.1]
GT51
  BRM77_12870 [AXM25131.1]
  BRM77_13270 (MrcB) [AXM25192.1]
  BRM77_05905 [AXM24116.1]
GT70
  BRM77_16595 [AXM25642.1]
GT94
  BRM77_16605 [AXM25644.1]
GT119
  BRM77_20085 (FtsW) [AXM26150.1]
  BRM77_20840 [AXM26256.1]
GT121
  BRM77_03005 [AXM23701.1]
  BRM77_04705 [AXM23960.1]
GTnc
  BRM77_20320 [AXM26189.1]
  BRM77_04325 [AXM23902.1]
PL1
  BRM77_04125 [AXM23874.1]
PL4
  BRM77_05490 [AXM24058.1]
PL9
  BRM77_06350 (fragment) [AXM24181.1]
CE4
  BRM77_22850 (PuuE) [AXM26522.1]
CE4+GH153
  BRM77_20550 (PgaB) [AXM26213.1]
CE8
  BRM77_08705 [AXM24531.1]
CE9
  BRM77_20565 (NagA) [AXM26216.1]
CE11
  BRM77_20050 [AXM26143.1]
CE12
  BRM77_01255 (fragment) [AXM23463.1]
CE20
  BRM77_23150 [AXM26564.1]
CBM48+GH13
  BRM77_17465 (GlgX) [AXM25773.1]
  BRM77_00365 (TreZ) [AXM23340.1]
  BRM77_00345 (GlgX) [AXM23337.1]
  BRM77_00920 [AXM23420.1]
  BRM77_00370 [AXM23341.1]
CBM50
  BRM77_10230 [AXM26867.1]
  BRM77_20800 [AXM26251.1]
  BRM77_02980 [AXM23696.1]